One subsystem of Pfreii (Penicillium-GEMs), a genome-scale metabolic model of Penicillium freii: 5 reactions and 5 genes.
The model file names no subsystems; reactions are grouped by the subsystem or pathway that their identifiers have in BiGG, VMH, KEGG or MetaCyc, so a group may be only a fragment of its pathway.

reaction | equation | compartment | EC | gene rule | PMID
no name ENZRXN-23806 | a holo-[acyl-carrier protein] + ATP (ATP_CCO-CYTOSOL) + 2-aminoisobutyrate -> a 2-aminoisobutanoyl-[acp] + diphosphate + AMP | several | - | KUM59109.1 | -
no name ENZRXN-23805 | fumiquinazoline F-indoline-3'-ol + a 2-aminoisobutanoyl-[acp] + H2O + ATP (ATP_CCO-CYTOSOL) -> fumiquinazoline F-indoline-3'-ol-2'-2-aminoisobutanoyl-[acp] + 3 H+ (PROTON_CCO-CYTOSOL) + diphosphate + AMP | several | - | KUM59109.1 | -
no name ENZRXN-23804 | 2 H+ (PROTON_CCO-CYTOSOL) + oxygen (OXYGEN-MOLECULE_CCO-CYTOSOL) + fumiquinazoline F + NAD(P)H -> fumiquinazoline F-indoline-3'-ol + NAD(P)+ + H2O | several | - | KUM56362.1 | -
no name ENZRXN-23816 | H+ (PROTON_CCO-CYTOSOL) + NADPH + tryptoquialanone -> tryptoquialanol + NADP+ | several | - | KUM62200.1 | -
no name ENZRXN-23813 | 15,15-dimethyl-2-epi-fumiquinazoline A + oxygen (OXYGEN-MOLECULE_CCO-CYTOSOL) + NADPH + H+ (PROTON_CCO-CYTOSOL) -> NADP+ + ammonia (AMMONIA_CCO-CYTOSOL) + (2R)-3-[(9S, 9aR)-9-hydroxy-2,2-dimethyl-3-oxo-1H, 2H, 3H, 9H, 9aH-imidazolidino[1,2-a] indol-9-yl]-2-(2-acetyl-4-oxo-3,4-dihydroquinazolin-3-yl) propanoate | several | - | KUM58196.1 or KUM60505.1 | -

Genes: KUM59109.1, KUM56362.1, KUM62200.1, KUM58196.1, KUM60505.1

Subsystem: tryptoquialanine biosynthesis